Organism: Streptomyces paradoxus. Proteins placed by automatic annotation (unreviewed entries).

Sub-pathway: N(2)-acetyl-L-ornithine from L-glutamate
Step 1 of 4: amino-acid N-acetyltransferase (EC 2.3.1.1); glutamate N-acetyltransferase (EC 2.3.1.35). Genes: argJ (HNR57_004331, A0A7W9TD02)
  L-glutamate + acetyl-CoA = N-acetyl-L-glutamate + CoA + H(+) [RHEA:24292]
  N(2)-acetyl-L-ornithine + L-glutamate = N-acetyl-L-glutamate + L-ornithine [RHEA:15349]
Step 2 of 4: acetylglutamate kinase (EC 2.7.2.8). Genes: argB (HNR57_000195, A0A7W9T6N3), argB (HNR57_004330, A0A7W9TCX8)
  N-acetyl-L-glutamate + ATP = N-acetyl-L-glutamyl 5-phosphate + ADP [RHEA:14629]
Step 3 of 4: N-acetyl-gamma-glutamyl-phosphate reductase (EC 1.2.1.38). Genes: argC (HNR57_004332, A0A7W9TCY4)
  N-acetyl-L-glutamate 5-semialdehyde + phosphate + NADP(+) = N-acetyl-L-glutamyl 5-phosphate + NADPH + H(+) [RHEA:21588]
Step 4 of 4: acetylornithine transaminase (EC 2.6.1.11). Genes: argD (HNR57_004329, A0A7W9WH08)
  N(2)-acetyl-L-ornithine + 2-oxoglutarate = N-acetyl-L-glutamate 5-semialdehyde + L-glutamate [RHEA:18049]

Sub-pathway: carbamoyl phosphate from bicarbonate
Step 1 of 1: carbamoyl-phosphate synthase (glutamine-hydrolyzing) (EC 6.3.5.5). Genes: carA (HNR57_004224, A0A7W9WGX5)
  hydrogencarbonate + L-glutamine + 2 ATP + H2O = carbamoyl phosphate + L-glutamate + 2 ADP + phosphate + 2 H(+) [RHEA:18633]
  L-glutamine + H2O = L-glutamate + NH4(+) [RHEA:15889]
Step 1 of 1: carbamoyl-phosphate synthase (glutamine-hydrolyzing) (EC 6.3.5.5); carbamoyl-phosphate synthase (ammonia) (EC 6.3.4.16). Genes: carB (HNR57_004223, A0A7W9WI34)
  hydrogencarbonate + L-glutamine + 2 ATP + H2O = carbamoyl phosphate + L-glutamate + 2 ADP + phosphate + 2 H(+) [RHEA:18633]
  hydrogencarbonate + NH4(+) + 2 ATP = carbamoyl phosphate + 2 ADP + phosphate + 2 H(+) [RHEA:18029]

Sub-pathway: L-arginine from L-ornithine and carbamoyl phosphate
Step 2 of 3: argininosuccinate synthase (EC 6.3.4.5). Genes: argG (HNR57_000788, A0A7W9T6G3)
  L-citrulline + L-aspartate + ATP = 2-(N(omega)-L-arginino)succinate + AMP + diphosphate + H(+) [RHEA:10932]
Step 3 of 3: argininosuccinate lyase (EC 4.3.2.1). Genes: argH (HNR57_004321, A0A7W9TCW1)
  2-(N(omega)-L-arginino)succinate = fumarate + L-arginine [RHEA:24020]

Not placed at a step:
Other members. Genes: argR (HNR57_004328, A0A7W9WI77)

Pathway: L-arginine biosynthesis (amino-acid biosynthesis) in Streptomyces paradoxus.
